One subsystem of EMBL GEMs Actinomyces nasicola KPR 1, a genome-scale metabolic model of Actinomyces nasicola KPR 1: 23 reactions and 32 genes.
The model file names no subsystems; reactions are grouped by the subsystem or pathway that their identifiers have in BiGG, VMH, KEGG or MetaCyc, so a group may be only a fragment of its pathway.

1. Alcohol dehydrogenase (ethanol, NADP), EC 1.1.1.1, 1.1.1.184, 1.1.1.2
   Ethanol + NADP+ <=> Acetaldehyde + H+ + NADPH  (cytosol)
   Genes: WP_092564667.1

2. Enolase, EC 4.2.1.11
   D-Glycerate 2-phosphate <=> H2O + Phosphoenolpyruvate  (cytosol)
   Genes: WP_092563988.1

3. Pyruvate kinase, EC 2.7.1.40
   ADP + H+ + Phosphoenolpyruvate => ATP + Pyruvate  (cytosol)
   Genes: WP_092561322.1 or WP_092564555.1

4. L-lactate dehydrogenase, EC 1.1.1.27
   L-Lactate + NAD+ <=> H+ + NADH + Pyruvate  (cytosol)
   Genes: WP_092560895.1

5. Pyruvate dehydrogenase, EC 2.3.1.12
   CoA + NAD+ + Pyruvate => Acetyl-CoA + CO2 + NADH  (cytosol)
   Genes: (WP_092562060.1 and WP_092562063.1 and WP_092562066.1) or (WP_092562060.1 and WP_092562063.1 and WP_092562066.1 and WP_092562184.1)

6. Glycine-cleavage complex, EC 1.8.1.4
   NAD+ + Dihydrolipolprotein => H+ + NADH + Lipoylprotein  (cytosol)
   Genes: WP_092562066.1

7. PEPCK re, EC 4.1.1.32
   GTP + Oxaloacetate => CO2 + GDP + Phosphoenolpyruvate  (cytosol)
   Genes: WP_092563537.1

8. Phosphoglycerate mutase, EC 5.4.2.12
   D-Glycerate 2-phosphate <=> 3-Phospho-D-glycerate  (cytosol)
   Genes: WP_092562081.1 or WP_092563493.1

9. Phosphoglycerate kinase, EC 2.7.2.3
   3-Phospho-D-glycerate + ATP <=> 3-Phospho-D-glyceroyl phosphate + ADP  (cytosol)
   Genes: WP_092564520.1

10. Glyceraldehyde-3-phosphate dehydrogenase, EC 1.2.1.59
   Glyceraldehyde 3-phosphate + NAD+ + Phosphate <=> 3-Phospho-D-glyceroyl phosphate + H+ + NADH  (cytosol)
   Genes: WP_092564522.1

11. Fructose-bisphosphate aldolase, EC 4.1.2.13
   D-Fructose 1,6-bisphosphate <=> Dihydroxyacetone phosphate + Glyceraldehyde 3-phosphate  (cytosol)
   Genes: WP_092563558.1 or WP_092565149.1

12. Triose-phosphate isomerase, EC 5.3.1.1
   Dihydroxyacetone phosphate <=> Glyceraldehyde 3-phosphate  (cytosol)
   Genes: WP_092564517.1 or WP_092564520.1

13. Fructose-bisphosphatase, EC 3.1.3.11
   D-Fructose 1,6-bisphosphate + H2O => D-Fructose 6-phosphate + Phosphate  (cytosol)
   Genes: WP_092561015.1

14. Phosphofructokinase, EC 2.7.1.11
   ATP + D-Fructose 6-phosphate => ADP + D-Fructose 1,6-bisphosphate + H+  (cytosol)
   Genes: WP_092561437.1 or WP_092563085.1

15. Glucose-6-phosphate isomerase, EC 5.3.1.9
   D-Glucose 6-phosphate <=> D-Fructose 6-phosphate  (cytosol)
   Genes: WP_092563088.1

16. Glucose-6-phosphate phosphatase, EC 3.1.3.9
   D-Glucose 6-phosphate + H2O => D-Glucose + Phosphate  (cytosol)
   Genes: WP_092563718.1

17. Hexokinase (D-glucose:ATP), EC 2.7.1.2
   ATP + D-Glucose => ADP + D-Glucose 6-phosphate + H+  (cytosol)
   Genes: WP_092561433.1 or WP_092564891.1 or WP_092565153.1

18. 1,4-alpha-glucan branching enzyme (glycogen -> bglycogen), EC 2.4.1.18
   Glycogen => Branching glycogen  (cytosol)
   Genes: WP_092561110.1

19. Glycogen phosphorylase, EC 2.4.1.1
   Branching glycogen + Phosphate => D-Glucose 1-phosphate  (cytosol)
   Genes: WP_092561025.1

20. Glucose-1-phosphate adenylyltransferase, EC 2.7.7.27
   ATP + D-Glucose 1-phosphate + H+ => ADPglucose + Diphosphate  (cytosol)
   Genes: WP_092565055.1 or WP_092565879.1 or WP_092566083.1

21. Glycogen synthase (ADPGlc), EC 2.4.1.21
   ADPglucose => ADP + Glycogen + H+  (cytosol)
   Genes: WP_092560919.1

22. Glycogen phosphorylase
   Glycogen + Phosphate => D-Glucose 1-phosphate  (cytosol)
   Genes: WP_092561025.1 or WP_092561110.1

23. Glycogen debranching enzyme (bglycogen -> glycogen), EC 2.4.1.18
   Branching glycogen => Glycogen  (cytosol)
   Genes: WP_092561513.1

Genes: WP_092564667.1, WP_092563988.1, WP_092563558.1, WP_092565149.1, WP_092561015.1, WP_092563718.1, WP_092564522.1, WP_092562066.1, WP_092561110.1, WP_092561025.1, WP_092560919.1, WP_092561513.1, WP_092565055.1, WP_092565879.1, WP_092566083.1, WP_092561433.1, WP_092564891.1, WP_092565153.1, WP_092560895.1, WP_092562060.1, WP_092562063.1, WP_092562184.1, WP_092563537.1, WP_092561437.1, WP_092563085.1, WP_092563088.1, WP_092564520.1, WP_092562081.1, WP_092563493.1, WP_092561322.1, WP_092564555.1, WP_092564517.1

Subsystem: Glycolysis / Gluconeogenesis